External stimuli response > carbon dioxide > sensing and signalling > signal transducer kinase (CBC)
Quercus lobata, MapMan bin assignment (PLAZA 5.0)

Identifier: 26.2.1.4
Parent bin: External stimuli response > carbon dioxide > sensing and signalling

Genes assigned to this bin (2):
- LOC115964067 (serine/threonine-protein kinase STY13-like)
- LOC115976677 (serine/threonine-protein kinase STY13-like)
